Protein biosynthesis > organelle machinery > plastidial ribosome biogenesis > small ribosomal subunit proteome > component bTHXc
Spirodela polyrhiza, MapMan bin assignment (MapMan store resource 545)

Identifier: 17.6.2.3.24
Parent bin: Protein biosynthesis > organelle machinery > plastidial ribosome biogenesis > small ribosomal subunit proteome

Genes assigned to this bin (1):
- spipo22g0043900
